A KEGG organism pathway
Organism: Methylomagnum ishizawai (Prokaryotes > Bacteria > other Gammaproteobacteria > Methylomagnum)
Genes are placed on KEGG's reference pathway by orthology. The organism may not use every step.

Reactions
- 2,5-Dichloro-carboxymethylenebut-2-en-4-olide => 2,5-Dichloro-4-oxohex-2-enedioate. 2,5-Dichloro-carboxymethylenebut-2-en-4-olide + H2O <=> 2,5-Dichloro-4-oxohex-2-enedioate (R06835, EC 3.1.1.45). Catalysed by carboxymethylenebutenolidase: MishRS11D_41280.
- Chloroacetic acid => Glycolate. Chloroacetic acid + H2O <=> Glycolate + Hydrochloric acid (R05287, EC 3.8.1.2). Catalysed by 2-haloacid dehalogenase: MishRS11D_44680.
- cis-2-Chloro-4-carboxymethylenebut-2-en-1,4-olide => 2-Chloromaleylacetate. cis-2-Chloro-4-carboxymethylenebut-2-en-1,4-olide + H2O <=> 2-Chloromaleylacetate (R05511, EC 3.1.1.45). Catalysed by carboxymethylenebutenolidase: MishRS11D_41280.
- trans-4-Carboxymethylenebut-2-en-4-olide => 2-Maleylacetate. trans-4-Carboxymethylenebut-2-en-4-olide + H2O <=> 2-Maleylacetate (R06838, EC 3.1.1.45). Catalysed by carboxymethylenebutenolidase: MishRS11D_41280.
- cis-4-Carboxymethylenebut-2-en-4-olide => 2-Maleylacetate. cis-4-Carboxymethylenebut-2-en-4-olide + H2O <=> 2-Maleylacetate (R03893, EC 3.1.1.45). Catalysed by carboxymethylenebutenolidase: MishRS11D_41280.
- Protoanemonin => cis-Acetylacrylate. Protoanemonin + H2O <=> cis-Acetylacrylate (R05510, EC 3.1.1.45). Catalysed by carboxymethylenebutenolidase: MishRS11D_41280.
- 2,3,5-Trichlorodienelactone => 2,3,5-Trichloromaleylacetate. 2,3,5-Trichlorodienelactone + H2O <=> 2,3,5-Trichloromaleylacetate (R09136, EC 3.1.1.45). Catalysed by carboxymethylenebutenolidase: MishRS11D_41280.

The pathway described above: Chlorocyclohexane and chlorobenzene degradation - Methylomagnum ishizawai
KEGG pathway misz00361
Class: Metabolism > Xenobiotics biodegradation and metabolism
